Exchange and demand reactions in Flavobacterium frigidarium
Subsystem of Flavobacterium_frigidarium_A8_bc54__testmultiplegenomes.RAST.fbamodel (TheMEMOLab/SalmonMicrobialGenomeAtlas_SMGA), a genome-scale metabolic model of Flavobacterium frigidarium. It holds 95 reactions.

Boundary reactions, extracellular_0, both ways: H+; Nitrite; Pb; ARSENOBETAINE; L-alanylglycine; ala-L-Thr-L; PPi; ala-L-glu-L; Cd2+; Cbl; L-Glutamate; Na+; Cu2+; Cys-Gly; NH3; Xanthosine; K+; Nicotinamide ribonucleotide; Glycerol; Gly-Met; Phosphate; ala-L-asp-L; Gly-Phe; Xylose; L-Aspartate; Gly-Cys; Gly-Gln; Mg; Fe2+; Gly-Tyr; fe3; BET; Phosphonate; Mn2+; Co2+; Cl-; Hg2+; Ala-Leu; gly-asp-L; Nitrate; gly-pro-L; Sulfate; Gly-Leu; O2; Vitamin B12; Choline; gly-glu-L; Ala-Gln; met-L-ala-L; gly-asn-L; Methanol; Ala-His; Calomide; Ala-Ala; Enterobactin; Fe-enterochlin; CO2; Methane; H2; H2O; L-Cysteine; S-Adenosyl-L-methionine; L-Valine; L-Glutamine; L-Phenylalanine; Thiamin; Riboflavin; L-Leucine; L-Asparagine; Pyridoxal; Folate; BIOT; L-Proline; L-Arginine; Putrescine; PAN; L-Serine; L-Threonine; Spermidine; L-Alanine; Heme; Niacin; L-Histidine; L-Lysine; L-Isoleucine; Glycine; L-Tyrosine; L-Tryptophan; L-Methionine; D-Glucose; Ca2+; Zn2+; 1,2-Diacyl-sn-glycerol dioctadecanoyl.
Boundary reactions, cytosol_0, both ways: S-Adenosyl-4-methylthio-2-oxobutanoate; Biomass.